Organism: Rhynchosporium agropyri. Proteins placed by automatic annotation (unreviewed entries).

Sub-pathway: pyridoxal 5'-phosphate from pyridoxine 5'-phosphate
Step 1 of 1: pyridoxal 5'-phosphate synthase (EC 1.4.3.5). Genes: RAG0_01241 (A0A1E1JW41)
  pyridoxine 5'-phosphate + O2 = pyridoxal 5'-phosphate + H2O2 [RHEA:15149]
  pyridoxamine 5'-phosphate + O2 + H2O = pyridoxal 5'-phosphate + H2O2 + NH4(+) [RHEA:15817]

Pathway: pyridoxal 5'-phosphate salvage (cofactor metabolism) in Rhynchosporium agropyri.
